A KEGG organism pathway
Organism: Dorea formicigenerans (Prokaryotes > Bacteria > Clostridia > Dorea)
The steps and any description are KEGG's general ones. This genome's genes are matched to them by orthology.

[Genes]
  NQ560_06450: S1 RNA-binding domain-containing protein [K02945]
  NQ560_12705: RNA-binding protein [K02945]
  rpsB (NQ560_05340): 30S ribosomal protein S2 [K02967]
  rpsC (NQ560_01810): 30S ribosomal protein S3 [K02982]
  rpsD (NQ560_01920): 30S ribosomal protein S4 [K02986]
  rpsE (NQ560_01865): 30S ribosomal protein S5 [K02988]
  rpsF (NQ560_13995): 30S ribosomal protein S6 [K02990]
  rpsG (NQ560_00730): 30S ribosomal protein S7 [K02992]
  rpsH (NQ560_01850): 30S ribosomal protein S8 [K02994]
  rpsI (NQ560_02850): 30S ribosomal protein S9 [K02996]
  rpsJ (NQ560_01775): 30S ribosomal protein S10 [K02946]
  rpsK (NQ560_01915): 30S ribosomal protein S11 [K02948]
  rpsL (NQ560_00725): 30S ribosomal protein S12 [K02950]
  rpsM (NQ560_01910): 30S ribosomal protein S13 [K02952]
  NQ560_01845: type Z 30S ribosomal protein S14 [K02954]
  rpsO (NQ560_08630): 30S ribosomal protein S15 [K02956]
  rpsP (NQ560_06945): 30S ribosomal protein S16 [K02959]
  rpsQ (NQ560_01825): 30S ribosomal protein S17 [K02961]
  rpsR (NQ560_13985): 30S ribosomal protein S18 [K02963]
  rpsS (NQ560_01800): 30S ribosomal protein S19 [K02965]
  rpsT (NQ560_08715): 30S ribosomal protein S20 [K02968]
  rpsU (NQ560_08410): 30S ribosomal protein S21 [K02970]
  rplA (NQ560_01335): 50S ribosomal protein L1 [K02863]
  rplB (NQ560_01795): 50S ribosomal protein L2 [K02886]
  rplC (NQ560_01780): 50S ribosomal protein L3 [K02906]
  rplD (NQ560_01785): 50S ribosomal protein L4 [K02926]
  rplE (NQ560_01840): 50S ribosomal protein L5 [K02931]
  rplF (NQ560_01855): 50S ribosomal protein L6 [K02933]
  rplL (NQ560_01360): 50S ribosomal protein L7/L12 [K02935]
  rplI (NQ560_13965): 50S ribosomal protein L9 [K02939]
  rplJ (NQ560_01355): 50S ribosomal protein L10 [K02864]
  rplK (NQ560_01330): 50S ribosomal protein L11 [K02867]
  rplM (NQ560_02845): 50S ribosomal protein L13 [K02871]
  rplN (NQ560_01830): 50S ribosomal protein L14 [K02874]
  rplO (NQ560_01875): 50S ribosomal protein L15 [K02876]
  rplP (NQ560_01815): 50S ribosomal protein L16 [K02878]
  NQ560_01930: 50S ribosomal protein L17 [K02879]
  rplR (NQ560_01860): 50S ribosomal protein L18 [K02881]
  rplS (NQ560_06965): 50S ribosomal protein L19 [K02884]
  rplT (NQ560_06860): 50S ribosomal protein L20 [K02887]
  rplU (NQ560_07530): 50S ribosomal protein L21 [K02888]
  rplV (NQ560_01805): 50S ribosomal protein L22 [K02890]
  rplW (NQ560_01790): 50S ribosomal protein L23 [K02892]
  rplX (NQ560_01835): 50S ribosomal protein L24 [K02895]
  rpmA (NQ560_07540): 50S ribosomal protein L27 [K02899]
  rpmB (NQ560_07360): 50S ribosomal protein L28 [K02902]
  rpmC (NQ560_01820): 50S ribosomal protein L29 [K02904]
  rpmD (NQ560_01870): 50S ribosomal protein L30 [K02907]
  rpmE (NQ560_11245): 50S ribosomal protein L31 [K02909]
  rpmF (NQ560_08025): 50S ribosomal protein L32 [K02911]
  rpmG (NQ560_01315): 50S ribosomal protein L33 [K02913]
  rpmH (NQ560_15580): 50S ribosomal protein L34 [K02914]
  rpmI (NQ560_06855): 50S ribosomal protein L35 [K02916]
  rpmJ (NQ560_01905): 50S ribosomal protein L36 [K02919]
  NQ560_11830: 16S ribosomal RNA [K01977]
  NQ560_04450: 16S ribosomal RNA [K01977]
  NQ560_00145: 23S ribosomal RNA [K01980]

This pathway is Ribosome - Dorea formicigenerans.
KEGG pathway dfm03010
Class: Genetic Information Processing > Translation
